# Lipopolysaccharide biosynthesis - Sulfitobacter faviae
KEGG pathway sfav00540
Organism: Sulfitobacter faviae (Prokaryotes > Bacteria > Alphaproteobacteria > Sulfitobacter)
Projected from a reference pathway through KEGG orthologs, so not all of it need apply to this organism.
Class: Metabolism > Glycan biosynthesis and metabolism

Lipopolysaccharide (LPS) is the major component of the outer membrane of Gram-negative bacteria consisting of three domains: a hydrophobic anchor called lipid A, a non-repeating core oligosaccharide (OS) and a repetitive glycan polymer called O-antigen or O-polysaccharide (O-PS). The enzymes for the biosynthesis of lipid A are well conserved among Gram-negative bacterial species. The core OS connecting lipid A with O-antigen is divided into inner and outer parts. Five core types, K-12 and R1-R4, are identified in Escherichia coli, with the common inner part composed of Kdo (ketodeoxyoctulosonic acid) and Hep (heptose) residues and the outer part made of various sugar residues. O-antigen is the most variable part used for serotyping of pathogenic Escherichia coli, where about 170 types are known. All three domains are involved in toxicity, pathogenicity, antimicrobial resistance and other activities.

## KDO2-lipid A biosynthesis, Raetz pathway, LpxL-LpxM type (module M00060, partly present)
1. UDP-N-acetyl-alpha-D-glucosamine => UDP-3-O-(3-hydroxytetradecanoyl)-N-acetylglucosamine. (3R)-3-Hydroxytetradecanoyl-[acyl-carrier protein] + UDP-N-acetyl-alpha-D-glucosamine <=> Acyl-carrier protein + UDP-3-O-(3-hydroxytetradecanoyl)-N-acetylglucosamine (R04567, EC 2.3.1.129). Catalysed by UDP-N-acetylglucosamine acyltransferase: lpxA (PL335_06765).
2. UDP-3-O-(3-hydroxytetradecanoyl)-N-acetylglucosamine => UDP-3-O-(3-hydroxytetradecanoyl)-D-glucosamine. UDP-3-O-(3-hydroxytetradecanoyl)-N-acetylglucosamine + H2O <=> UDP-3-O-(3-hydroxytetradecanoyl)-D-glucosamine + Acetate (R04587, EC 3.5.1.108). Catalysed by UDP-3-O-[3-hydroxymyristoyl] N-acetylglucosamine deacetylase: lpxC (PL335_05370).
3. UDP-3-O-(3-hydroxytetradecanoyl)-D-glucosamine => UDP-2,3-bis(3-hydroxytetradecanoyl)glucosamine. UDP-3-O-(3-hydroxytetradecanoyl)-D-glucosamine + (3R)-3-Hydroxytetradecanoyl-[acyl-carrier protein] <=> UDP-2,3-bis(3-hydroxytetradecanoyl)glucosamine + Acyl-carrier protein (R04550, EC 2.3.1.191). Catalysed by UDP-3-O-[3-hydroxymyristoyl] glucosamine N-acyltransferase: lpxD (PL335_07945).
4. UDP-2,3-bis(3-hydroxytetradecanoyl)glucosamine => Lipid X. UDP-2,3-bis(3-hydroxytetradecanoyl)glucosamine + H2O <=> UMP + Lipid X (R04549, EC 3.6.1.54). Catalysed by UDP-2,3-diacylglucosamine hydrolase: lpxI (PL335_06770).
5. UDP-2,3-bis(3-hydroxytetradecanoyl)glucosamine + Lipid X => Lipid A disaccharide. UDP-2,3-bis(3-hydroxytetradecanoyl)glucosamine + Lipid X <=> UDP + Lipid A disaccharide (R04606, EC 2.4.1.182). Catalysed by lipid-A-disaccharide synthase: lpxB (PL335_06775).
6. Lipid A disaccharide => 2,3,2'3'-Tetrakis(3-hydroxytetradecanoyl)-D-glucosaminyl-1,6-beta-D-glucosamine 1,4'-bisphosphate. ATP + Lipid A disaccharide <=> ADP + 2,3,2'3'-Tetrakis(3-hydroxytetradecanoyl)-D-glucosaminyl-1,6-beta-D-glucosamine 1,4'-bisphosphate (R04657, EC 2.7.1.130). Catalysed by tetraacyldisaccharide 4'-kinase: lpxK (PL335_01755).
7. 2,3,2'3'-Tetrakis(3-hydroxytetradecanoyl)-D-glucosaminyl-1,6-beta-D-glucosamine 1,4'-bisphosphate => 3-Deoxy-D-manno-octulosonyl-lipid IV(A). 2,3,2'3'-Tetrakis(3-hydroxytetradecanoyl)-D-glucosaminyl-1,6-beta-D-glucosamine 1,4'-bisphosphate + CMP-3-deoxy-D-manno-octulosonate <=> 3-Deoxy-D-manno-octulosonyl-lipid IV(A) + CMP (R04658, EC 2.4.99.12). Catalysed by 3-deoxy-D-manno-octulosonic-acid transferase: PL335_01760, PL335_05560.
8. 3-Deoxy-D-manno-octulosonyl-lipid IV(A) => KDO2-lipid IVA. 3-Deoxy-D-manno-octulosonyl-lipid IV(A) + CMP-3-deoxy-D-manno-octulosonate <=> KDO2-lipid IVA + CMP (R05074, EC 2.4.99.13). Catalysed by 3-deoxy-D-manno-octulosonic-acid transferase: PL335_01760, PL335_05560.
9. KDO2-lipid IVA => Lauroyl-KDO2-lipid IV(A). Dodecanoyl-[acyl-carrier protein] + KDO2-lipid IVA <=> Lauroyl-KDO2-lipid IV(A) + Acyl-carrier protein (R05146, EC 2.3.1.241). Catalysed by Kdo2-lipid IVA lauroyltransferase/acyltransferase: PL335_09875.
10. Lauroyl-KDO2-lipid IV(A) => KDO2-lipid A. Reaction R05075. No gene is listed for this step.

## Further reactions
* Octadecanoyl-[acyl-carrier protein] + H. pylori KDO2-lipid IVA <=> Stearoyl-KDO2-lipid IVA + Acyl-carrier protein (R12193, EC 2.3.1.-). Catalysed by Kdo2-lipid IVA lauroyltransferase/acyltransferase: PL335_09875.
* 3-Deoxy-D-manno-octulosonyl-lipid IV(A) + CMP-3-deoxy-D-manno-octulosonate <=> Di[3-deoxy-D-manno-octulosonyl]-lipid IV(A) + CMP (R06285, EC 2.4.99.13). Catalysed by 3-deoxy-D-manno-octulosonic-acid transferase: PL335_01760, PL335_05560.
